Chorismate biosynthesis in Desulfuromonas acetoxidans DSM 684

Class: Metabolic intermediate biosynthesis. Proteins placed by automatic annotation (unreviewed entries).

Sub-pathway: chorismate from D-erythrose 4-phosphate and phosphoenolpyruvate
Step 1 of 7: 3-deoxy-7-phosphoheptulonate synthase (EC 2.5.1.54). Genes: Dace_1228 (Q1JYE7)
  D-erythrose 4-phosphate + phosphoenolpyruvate + H2O = 7-phospho-2-dehydro-3-deoxy-D-arabino-heptonate + phosphate [RHEA:14717]
Step 2 of 7: 3-dehydroquinate synthase (EC 4.2.3.4). Genes: aroB (Dace_2007, Q1K2X6)
  7-phospho-2-dehydro-3-deoxy-D-arabino-heptonate = 3-dehydroquinate + phosphate [RHEA:21968]
Step 3 of 7: 3-dehydroquinate dehydratase (EC 4.2.1.10). Genes: aroQ (Dace_2004, Q1K2X9)
  3-dehydroquinate = 3-dehydroshikimate + H2O [RHEA:21096]
Step 4 of 7: shikimate dehydrogenase (NADP(+)) (EC 1.1.1.25). Genes: aroE (Dace_2025, Q1K2V8)
  shikimate + NADP(+) = 3-dehydroshikimate + NADPH + H(+) [RHEA:17737]
Step 5 of 7: shikimate kinase (EC 2.7.1.71). Genes: aroK (Dace_2008, Q1K2X5), aroK (Dace_3006, Q1K4G3)
  shikimate + ATP = 3-phosphoshikimate + ADP + H(+) [RHEA:13121]
Step 6 of 7: 3-phosphoshikimate 1-carboxyvinyltransferase (EC 2.5.1.19). Genes: aroA (Dace_1731, Q1K0U1)
  3-phosphoshikimate + phosphoenolpyruvate = 5-O-(1-carboxyvinyl)-3-phosphoshikimate + phosphate [RHEA:21256]
Step 7 of 7: chorismate synthase (EC 4.2.3.5). Genes: aroC (Dace_0199, Q1JVS7)
  5-O-(1-carboxyvinyl)-3-phosphoshikimate = chorismate + phosphate [RHEA:21020]
